Organism: Dyadobacter soli. Proteins placed by automatic annotation (unreviewed entries).

Sub-pathway: CMP-3-deoxy-D-manno-octulosonate from 3-deoxy-D-manno-octulosonate and CTP
Step 1 of 1: 3-deoxy-manno-octulosonate cytidylyltransferase (EC 2.7.7.38). Genes: kdsB (SAMN04487996_1088, A0A1G7H1W4)
  3-deoxy-alpha-D-manno-oct-2-ulosonate + CTP = CMP-3-deoxy-beta-D-manno-octulosonate + diphosphate [RHEA:23448]

Pathway: CMP-3-deoxy-D-manno-octulosonate biosynthesis (nucleotide-sugar biosynthesis) in Dyadobacter soli.
